730.57 (emmamglass/Bacterial_Pathogens_GENRE_Database): Sulfur metabolism
Organism: Pseudactinobacillus ducreyi
4 reactions and 6 genes.
The model file names no subsystems; reactions are grouped by the subsystem or pathway that their identifiers have in BiGG, VMH, KEGG or MetaCyc, so a group may be only a fragment of its pathway.
The model names genes by KEGG entries, such as dal:Dalk_4207. These are probably homologs, not this organism's own genes.

reaction | equation | compartment | EC | gene rule | PMID
rxn16343_c: dimethyl sulfide:menaquinone oxidoreductase | Methyl sulfide + H2O + mql7 <-> DMSO + Menaquinol | cytosol | 1.8.5.3 | dal:Dalk_4207 or vdb:AL552_23720 | -
rxn33222_c: 3'-Phospho-5'-Adenylyl Sulfate 3'-Phosphohydrolase | H2O + 3-phosphoadenylylsulfate -> Phosphate + APS | cytosol | 3.1.3.7 | hdu:HD_0840 | -
rxn01416_c: thiosulfate:cyanide sulfurtranserase | HCN + H2S2O3 <-> Thiocyanate + H+ + Sulfite | cytosol | 2.8.1.1 | frc:KX01_414 or hdu:HD_0330 | -
rxn32966_c: Sulfite oxidase | H2O + O2 + Sulfite -> H2O2 + Sulfate + H+ | cytosol | 1.8.3.1 | pter:C2L65_44215 | -

Genes: dal:Dalk_4207, vdb:AL552_23720, hdu:HD_0840, frc:KX01_414, hdu:HD_0330, pter:C2L65_44215